Arginine and proline metabolism in Yersinia pseudotuberculosis IP 31758
Subsystem of AGORA2 Yersinia pseudotuberculosis IP 31758, a genome-scale metabolic model of Yersinia pseudotuberculosis IP 31758, version 2.01. It holds 45 reactions and 75 genes.

reaction | equation | compartment | EC | gene rule | PMID
1P4H2CBXLAH: 1-Pyrroline-4-hydroxy-2-carboxylate aminohydrolase (decyclizing) | 1-Pyrroline-4-hydroxy-2-carboxylate + Water + proton ⇌ 2,5-Dioxopentanoate + Ammonium | cytosol | 3.5.4.22 | YPSIP31758_RS16930 | -
5DOAN: 5-deoxyadenosine nuclosidase | 5-Deoxyadenosine + Water → 5-deoxyribose + Adenine | cytosol | - | - | -
ACOCT: N-acetylornithine carbamoyltransferase | N(2)-acetyl-L-ornithine + Carbamoyl phosphate → N-Acetyl-L-citrulline + hydrogenphosphate | cytosol | 2.1.3.9 | tkt or EL213_RS16475 or YPSIP31758_RS05560 or WP_012105623.1 | -
ACONMT: Trans-aconitate methyltransferase | trans-Aconitate + S-Adenosyl-L-methionine → E-3-carboxy-2-pentenedioate 6-methyl ester + S-Adenosyl-L-homocysteine | cytosol | 2.1.1.144 | YPSIP31758_RS08855 or WP_012104924.1 | -
MBPAOMT: S-Adenosyl-L-methionine:[myelin-basic-protein]-arginine N-omega methyltransferase | S-Adenosyl-L-methionine + [Myeline basic protein] L-arginine ⇌ S-Adenosyl-L-homocysteine + proton + [Myeline basic protein] N(omega)-methyl-L-arginine | cytosol | - | WP_041175719.1 | -
ACOTA: acetylornithine transaminase | N(2)-acetyl-L-ornithine + 2-Oxoglutarate ⇌ 2-acetamido-5-oxopentanoate + L-glutamate | cytosol | 2.6.1.11 | 349747.9.348_7.peg | -
GLU5K: glutamate 5-kinase | ATP + L-glutamate → ADP + L-Glutamate 5-phosphate | cytosol | 2.7.2.11 | 349747.9.3630.peg | -
ORNTAC: ornithine transacetylase | N(2)-acetyl-L-ornithine + L-glutamate ⇌ N-acetyl-L-glutamate(2-) + Ornithine | cytosol | 2.3.1.35 | 349747.9.347_17.peg | -
ACGK: acetylglutamate kinase | N-acetyl-L-glutamate(2-) + ATP → N-acetyl-L-gamma-glutamyl phosphate(3-) + ADP | cytosol | 2.7.2.8 | (WP_002209488.1 or YPSIP31758_RS01935) or (YPSIP31758_RS01935 or WP_002209488.1) | -
ARGAMDTR: L-Arginine:glycine amidinotransferase | 4-Aminobutanoate + L-arginine ⇌ 4-Guanidinobutanoate + Ornithine | cytosol | - | tal or YPSIP31758_RS10870 or YPSIP31758_RS18690 | -
4GBTAH: 4-Guanidinobutanoate amidinohydrolase | 4-Guanidinobutanoate + Water ⇌ 4-Aminobutanoate + Urea | cytosol | - | YPSIP31758_RS21210 or WP_002228747.1 | -
UREA: urease | Water + 2 proton + Urea → Carbon dioxide + 2 Ammonium | cytosol | 3.5.1.5 | (YPSIP31758_RS06770 and YPSIP31758_RS06760 and YPSIP31758_RS06765) or ((ureE or YPSIP31758_RS06775) and (ureG or YPSIP31758_RS06785) and (YPSIP31758_RS06790 or EL213_RS05260) and (YPSIP31758_RS06780 or WP_012104757.1)) or (YPSIP31758_RS05505 or aguB) | -
ORNCD: ornithine cyclodeaminase | Ornithine → Ammonium + L-proline | cytosol | 4.3.1.12 | YPSIP31758_RS22170 or WP_011193327.1 | -
P5CRyr: L-ProlineNADP+ 5-oxidoreductase | Nicotinamide adenine dinucleotide phosphate + L-proline ⇌ 1-Pyrroline-5-carboxylate + 2 proton + Nicotinamide adenine dinucleotide phosphate - reduced | cytosol | 1.5.1.2 | WP_012104665.1 or YPSIP31758_RS05485 | -
PRO1x: L-ProlineNAD+ 5-Oxidoreductase | Nicotinamide adenine dinucleotide + L-proline → 1-Pyrroline-5-carboxylate + 2 proton + Nicotinamide adenine dinucleotide - reduced | cytosol | 1.5.1.2, 1.5.99.8 | YPSIP31758_RS05485 or WP_012104665.1 | -
PROD2: Proline Dehydrogenase | Flavin adenine dinucleotide oxidized + L-proline → 1-Pyrroline-5-carboxylate + Flavin adenine dinucleotide reduced + proton | cytosol | 1.5.-.-, 1.5.99.8 | YPSIP31758_RS12670 | -
ADMDC: Adenosylmethionine Decarboxylase | S-Adenosyl-L-methionine + proton → S-Adenosylmethioninamine + Carbon dioxide | cytosol | 4.1.1.50 | YPSIP31758_RS18100 | -
ALPHNH: allophanate hydrolase | Allophanate + Water + 3 proton → 2 Carbon dioxide + 2 Ammonium | cytosol | 3.5.1.54 | YPSIP31758_RS06955 and YPSIP31758_RS06960 | -
AMID: amidase | 4-Guanidinobutanamide + Water → 4-Guanidinobutanoate + Ammonium | cytosol | 3.5.1.4 | YPSIP31758_RS17270 | -
AMID2: amidase | Water + 2-Phenylacetamide → Ammonium + phenylacetate | cytosol | 3.5.1.4 | YPSIP31758_RS17270 | -
AMID4: amidase | Acetamide + Water → Acetate + Ammonium | cytosol | 3.5.1.4 | YPSIP31758_RS17270 | -
AMID5: amidase | Acrylamide + Water → acrylate + Ammonium | cytosol | 3.5.1.4 | YPSIP31758_RS17270 | -
ARGDC: arginine decarboxylase | L-arginine + proton → agmatinium(2+) + Carbon dioxide | cytosol | 4.1.1.19 | YPSIP31758_RS15165 or YPSIP31758_RS05545 or (speA or EL213_RS13890) | -
AGMD: Agmantine deiminase | agmatinium(2+) + Water → N-Carbamoylputrescine + Ammonium | cytosol | 3.5.3.12 | YPSIP31758_RS05500 or WP_002209980.1 | -
NCPTRCA: N-Carbamoylputrescine amidase | Water + 2 proton + N-Carbamoylputrescine → Carbon dioxide + Ammonium + Putrescine | cytosol | 3.5.1.53 | - | -
PSCNABT: Spermidine:putrescine 4-aminobutyltransferase | Putrescine + Spermidine ⇌ trimethylenediaminium + Homospermidine | cytosol | - | YPSIP31758_RS01905 or WP_011191466.1 | -
PTRCABT: Putrescine:putrescine 4-aminobutyltransferase (ammonia-forming) | 2 Putrescine ⇌ Homospermidine + Ammonium | cytosol | - | YPSIP31758_RS01905 or WP_011191466.1 | -
ARGR: Arginine racemase | L-arginine ⇌ D-arginine | cytosol | - | YPSIP31758_RS02760 or YPSIP31758_RS08395 | -
AST: Arginine succinyltransferase | L-arginine + Succinyl-CoA → Coenzyme A + proton + N2-Succinyl-L-arginine | cytosol | 2.3.1.109 | WP_041175767.1 or YPSIP31758_RS11900 | -
SADH: Succinylarginine dihydrolase | 2 Water + 2 proton + N2-Succinyl-L-arginine → Carbon dioxide + 2 Ammonium + N2-Succinyl-L-ornithine | cytosol | 2.6.1.69 | WP_012105170.1 or YPSIP31758_RS11890 | -
SOTA: Succinylornithine transaminase | 2-Oxoglutarate + N2-Succinyl-L-ornithine → L-glutamate + N2-Succinyl-L-glutamate 5-semialdehyde | cytosol | 2.6.1.81 | YPSIP31758_RS11905 | -
SGSAD: Succinylglutamic semialdehyde dehydrogenase | Water + Nicotinamide adenine dinucleotide + N2-Succinyl-L-glutamate 5-semialdehyde → 2 proton + Nicotinamide adenine dinucleotide - reduced + N2-Succinyl-L-glutamate | cytosol | 1.2.1.71 | YPSIP31758_RS11895 | -
SGDS: Succinylglutamate desuccinylase | Water + N2-Succinyl-L-glutamate → L-glutamate + Succinate | cytosol | 3.5.1.96 | (YPSIP31758_RS11885 or astE) or (YPSIP31758_RS11885 or astE) | -
CRTNIH: Creatinine iminohydrolase | creatinine + Water + proton ⇌ N-Methylhydantoin + Ammonium | cytosol | - | YPSIP31758_RS00685 or YPSIP31758_RS10920 or ribA | -
EHGLAT: L-Erythro-4-Hydroxyglutamate:2-Oxoglutarate Aminotransferase | 2-Oxoglutarate + erythro-4-hydroxy-L-glutamate(1-) → 4-hydroxy-2-oxoglutarate(2-) + L-glutamate | cytosol | 2.6.1.1 | YPSIP31758_RS14125 or YPSIP31758_RS04050 or YPSIP31758_RS12035 | -
DDPGA: 2-dehydro-3-deoxy-phosphogluconate aldolase | 4-hydroxy-2-oxoglutarate(2-) ⇌ glyoxylate + Pyruvate | cytosol | 4.1.2.14 | (YPSIP31758_RS11405 and YPSIP31758_RS11405) or YPSIP31758_RS11405 | -
GGGABADr: gamma-glutamyl-gamma aminobutyric acid dehydrogenase | gamma-glutamyl-gamma-butyraldehyde + Water + Nicotinamide adenine dinucleotide phosphate ⇌ gamma-glutamyl-gamma aminobutyric acid + 2 proton + Nicotinamide adenine dinucleotide phosphate - reduced | cytosol | 1.2.1.- | EL213_RS06985 or asd or YPSIP31758_RS21500 | -
GGGABARr: Gamma-glutamyl-gamma aminobutyric acid dehydrogenase, NAD | gamma-glutamyl-gamma-butyraldehyde + Water + Nicotinamide adenine dinucleotide ⇌ gamma-glutamyl-gamma aminobutyric acid + 2 proton + Nicotinamide adenine dinucleotide - reduced | cytosol | 1.2.1.- | asd or EL213_RS06985 or YPSIP31758_RS21500 | -
MTAN: methylthioadenosine nucleosidase | 5-Methylthioadenosine + Water → 5-Methylthio-D-ribose + Adenine | cytosol | 3.2.2.16 | YPSIP31758_RS17960 and YPSIP31758_RS17960 | -
MTRK: 5-methylthioribose kinase | 5-Methylthio-D-ribose + ATP → 5-Methylthio-5-deoxy-D-ribose 1-phosphate + ADP + proton | cytosol | 2.7.1.100 | YPSIP31758_RS17240 | -
MTRI: 5-Methylthioribose-1-Phosphate Isomerase | 5-Methylthio-5-deoxy-D-ribose 1-phosphate ⇌ 5-Methylthio-5-deoxy-D-ribulose 1-phosphate | cytosol | 5.3.1.23 | WP_011906391.1 or YPSIP31758_RS17245 | -
MDRPD: 5-Methylthio-5-Deoxy-D-Ribulose 1-Phosphate Dehydratase | 5-Methylthio-5-deoxy-D-ribulose 1-phosphate → 2,3-diketo-5-methylthio-1-phosphopentane + Water | cytosol | 4.2.1.109 | YPSIP31758_RS17260 | -
PROD3: Proline dehydrogenase (trans-4-Hydroxy-L-proline) | trans-4-hydroxy-L-proline + Flavin adenine dinucleotide oxidized ⇌ L-1-Pyrroline-3-hydroxy-5-carboxylate + Flavin adenine dinucleotide reduced + proton | cytosol | 1.5.99.8 | YPSIP31758_RS12670 | -
SPMDAT1: Spermidine acetyltransferase | Acetyl-CoA + Spermidine → N(1)-acetylspermidinium(2+) + Coenzyme A + proton | cytosol | 2.3.1.57 | speG or YPSIP31758_RS07530 | -
SPMDAT2: Spermidine acetyltransferase (N8) | Acetyl-CoA + Spermidine → Coenzyme A + proton + N(8)-acetylspermidinium(2+) | cytosol | 2.3.1.57, 2.6.1.29 | speG or YPSIP31758_RS07530 | -

Genes: YPSIP31758_RS16930, YPSIP31758_RS21210, WP_002228747.1, WP_002209488.1, YPSIP31758_RS01935, tkt, EL213_RS16475, YPSIP31758_RS05560, WP_012105623.1, YPSIP31758_RS08855, WP_012104924.1, 349747.9.348_7.peg, YPSIP31758_RS18100, YPSIP31758_RS05500, WP_002209980.1, YPSIP31758_RS06955, YPSIP31758_RS06960, YPSIP31758_RS17270, tal, YPSIP31758_RS10870, YPSIP31758_RS18690, YPSIP31758_RS15165, YPSIP31758_RS05545, speA, EL213_RS13890, YPSIP31758_RS02760, YPSIP31758_RS08395, WP_041175767.1, YPSIP31758_RS11900, YPSIP31758_RS00685, YPSIP31758_RS10920, ribA, YPSIP31758_RS11405, YPSIP31758_RS14125, YPSIP31758_RS04050, YPSIP31758_RS12035, EL213_RS06985, asd, YPSIP31758_RS21500, 349747.9.3630.peg, WP_041175719.1, YPSIP31758_RS17260, YPSIP31758_RS17960, WP_011906391.1, YPSIP31758_RS17245, YPSIP31758_RS17240, YPSIP31758_RS22170, WP_011193327.1, 349747.9.347_17.peg, WP_012104665.1, YPSIP31758_RS05485, YPSIP31758_RS12670, YPSIP31758_RS01905, WP_011191466.1, WP_012105170.1, YPSIP31758_RS11890, YPSIP31758_RS11885, astE, YPSIP31758_RS11895, YPSIP31758_RS11905, speG, YPSIP31758_RS07530, YPSIP31758_RS06770, YPSIP31758_RS06760, YPSIP31758_RS06765, ureE, YPSIP31758_RS06775, ureG, YPSIP31758_RS06785, YPSIP31758_RS06790, EL213_RS05260, YPSIP31758_RS06780, WP_012104757.1, YPSIP31758_RS05505, aguB